IMP biosynthesis via de novo pathway in Paraburkholderia diazotrophica

Class: Purine metabolism. Proteins placed by automatic annotation (unreviewed entries).

Sub-pathway: IMP from 5-formamido-1-(5-phospho-D-ribosyl)imidazole-4-carboxamide
Step 1 of 1: IMP cyclohydrolase (EC 3.5.4.10); phosphoribosylaminoimidazolecarboxamide formyltransferase (EC 2.1.2.3). Genes: purH (SAMN05192539_1016137, A0A1H7B4Q2)
  IMP + H2O = 5-formamido-1-(5-phospho-D-ribosyl)imidazole-4-carboxamide [RHEA:18445]
  (6R)-10-formyltetrahydrofolate + 5-amino-1-(5-phospho-beta-D-ribosyl)imidazole-4-carboxamide = 5-formamido-1-(5-phospho-D-ribosyl)imidazole-4-carboxamide + (6S)-5,6,7,8-tetrahydrofolate [RHEA:22192]

Sub-pathway: N(1)-(5-phospho-D-ribosyl)glycinamide from 5-phospho-alpha-D-ribose 1-diphosphate
Step 1 of 2: amidophosphoribosyltransferase (EC 2.4.2.14). Genes: purF (SAMN05192539_102831, A0A1H7DCL6)
  5-phospho-beta-D-ribosylamine + L-glutamate + diphosphate = 5-phospho-alpha-D-ribose 1-diphosphate + L-glutamine + H2O [RHEA:14905]
Step 2 of 2: phosphoribosylamine--glycine ligase (EC 6.3.4.13). Genes: purD (SAMN05192539_100489, A0A1H6TDG0)
  5-phospho-beta-D-ribosylamine + glycine + ATP = N(1)-(5-phospho-beta-D-ribosyl)glycinamide + ADP + phosphate + H(+) [RHEA:17453]

Sub-pathway: N(2)-formyl-N(1)-(5-phospho-D-ribosyl)glycinamide from N(1)-(5-phospho-D-ribosyl)glycinamide (10-formyl THF route)
Step 1 of 1: phosphoribosylglycinamide formyltransferase 1 (EC 2.1.2.2). Genes: purN (SAMN05192539_1008200, A0A1H6XJK5)
  N(1)-(5-phospho-beta-D-ribosyl)glycinamide + (6R)-10-formyltetrahydrofolate = N(2)-formyl-N(1)-(5-phospho-beta-D-ribosyl)glycinamide + (6S)-5,6,7,8-tetrahydrofolate + H(+) [RHEA:15053]

Sub-pathway: N(2)-formyl-N(1)-(5-phospho-D-ribosyl)glycinamide from N(1)-(5-phospho-D-ribosyl)glycinamide (formate route)
Step 1 of 1: phosphoribosylglycinamide formyltransferase 2 (EC 6.3.1.21). Genes: purT (SAMN05192539_1004115, A0A1H6TTA9)
  N(1)-(5-phospho-beta-D-ribosyl)glycinamide + formate + ATP = N(2)-formyl-N(1)-(5-phospho-beta-D-ribosyl)glycinamide + ADP + phosphate + H(+) [RHEA:24829]

Sub-pathway: 5-amino-1-(5-phospho-D-ribosyl)imidazole from N(2)-formyl-N(1)-(5-phospho-D-ribosyl)glycinamide
Step 1 of 2: phosphoribosylformylglycinamidine synthase (EC 6.3.5.3). Genes: purL (SAMN05192539_1001491, A0A1H6R152)
  N(2)-formyl-N(1)-(5-phospho-beta-D-ribosyl)glycinamide + L-glutamine + ATP + H2O = 2-formamido-N(1)-(5-O-phospho-beta-D-ribosyl)acetamidine + L-glutamate + ADP + phosphate + H(+) [RHEA:17129]
Step 2 of 2: phosphoribosylformylglycinamidine cyclo-ligase (EC 6.3.3.1). Genes: purM (SAMN05192539_102660, A0A1H7D502)
  2-formamido-N(1)-(5-O-phospho-beta-D-ribosyl)acetamidine + ATP = 5-amino-1-(5-phospho-beta-D-ribosyl)imidazole + ADP + phosphate + H(+) [RHEA:23032]

Sub-pathway: 5-amino-1-(5-phospho-D-ribosyl)imidazole-4-carboxylate from 5-amino-1-(5-phospho-D-ribosyl)imidazole (N5-CAIR route)
Step 1 of 2: 5-(carboxyamino)imidazole ribonucleotide synthase (EC 6.3.4.18). Genes: purK (SAMN05192539_100885, A0A1H6XDE6)
  5-amino-1-(5-phospho-beta-D-ribosyl)imidazole + hydrogencarbonate + ATP = 5-carboxyamino-1-(5-phospho-D-ribosyl)imidazole + ADP + phosphate + 2 H(+) [RHEA:19317]
Step 2 of 2: 5-(carboxyamino)imidazole ribonucleotide mutase (EC 5.4.99.18). Genes: purE (SAMN05192539_100884, A0A1H6XJ54)
  5-carboxyamino-1-(5-phospho-D-ribosyl)imidazole + H(+) = 5-amino-1-(5-phospho-D-ribosyl)imidazole-4-carboxylate [RHEA:13193]

Sub-pathway: 5-amino-1-(5-phospho-D-ribosyl)imidazole-4-carboxamide from 5-amino-1-(5-phospho-D-ribosyl)imidazole-4-carboxylate
Step 1 of 2: phosphoribosylaminoimidazolesuccinocarboxamide synthase (EC 6.3.2.6). Genes: purC (SAMN05192539_100883, A0A1H6X5Z7)
  5-amino-1-(5-phospho-D-ribosyl)imidazole-4-carboxylate + L-aspartate + ATP = (2S)-2-[5-amino-1-(5-phospho-beta-D-ribosyl)imidazole-4-carboxamido]succinate + ADP + phosphate + 2 H(+) [RHEA:22628]
Step 2 of 2: adenylosuccinate lyase (EC 4.3.2.2). Genes: SAMN05192539_1016114 (A0A1H7B7R7)
  (2S)-2-[5-amino-1-(5-phospho-beta-D-ribosyl)imidazole-4-carboxamido]succinate = 5-amino-1-(5-phospho-beta-D-ribosyl)imidazole-4-carboxamide + fumarate [RHEA:23920]
  N(6)-(1,2-dicarboxyethyl)-AMP = fumarate + AMP [RHEA:16853]

Sub-pathway: formate from 10-formyl-5,6,7,8-tetrahydrofolate
Step 1 of 1: formyltetrahydrofolate deformylase (EC 3.5.1.10). Genes: purU (SAMN05192539_1002343, A0A1H6RKW2), purU (SAMN05192539_101099, A0A1H6YEG3), purU (SAMN05192539_103742, A0A1H7DYN2)
  (6R)-10-formyltetrahydrofolate + H2O = (6S)-5,6,7,8-tetrahydrofolate + formate + H(+) [RHEA:19833]
